# RNA processing > organelle machinery > pre-mRNA splicing > plastidial RNA splicing > splicing factor (OTP51)

Organism: Zoysia japonica ssp. nagirizaki
Source: MapMan bin assignment (PLAZA 5.0)

Genes assigned to this bin (1):
- Zjn_sc00022.1.g04150.1.sm.mk

Identifier: 16.11.4.1.4
Parent bin: RNA processing > organelle machinery > pre-mRNA splicing > plastidial RNA splicing
